Malonyl-CoA biosynthesis in Candidatus Arsenophonus lipoptenae

Class: Lipid metabolism. Proteins placed by automatic annotation (unreviewed entries).

Sub-pathway: malonyl-CoA from acetyl-CoA
Step 1 of 1: biotin carboxylase (EC 6.3.4.14). Genes: accC (AUT07_00422, A0A109Q7H4)
  N(6)-biotinyl-L-lysyl-[protein] + hydrogencarbonate + ATP = N(6)-carboxybiotinyl-L-lysyl-[protein] + ADP + phosphate + H(+) [RHEA:13501]
Step 1 of 1: acetyl-CoA carboxytransferase (EC 2.1.3.15). Genes: accD (AUT07_00334, A0A0X9VIV7), accA (AUT07_00011, A0A0X9VTF3)
  N(6)-carboxybiotinyl-L-lysyl-[protein] + acetyl-CoA = N(6)-biotinyl-L-lysyl-[protein] + malonyl-CoA [RHEA:54728]
